D-myo-inositol (1,4,5)-trisphosphate degradation

Organism: Oryza glaberrima
Source: OglaberrimaCyc enzyme list, placed on PMN pathways by enzyme name (computationally predicted pathway/genome database)

Identifier: PWY-6363
Pathway class: Cyclitol Degradation
Linked pathways: myo-inositol -> 3-phosphoinositide biosynthesis -> D-myo-inositol (1,4,5)-trisphosphate biosynthesis; D-myo-inositol (1,4,5)-trisphosphate -> D-myo-inositol (1,4,5)-trisphosphate biosynthesis
Evidence in the reference record: computational

Summary (from the reference record of this pathway):
Summary from MetaCyc: D-myo-inositol (1,4,5)-trisphosphate is a secondary messenger molecule used in signal transduction and lipid signaling in eukaryotic cells. It mediates the biological response of a large number of hormones and neurotransmitters in target cells by regulating calcium release from intracellular stores. D-myo-inositol (1,4,5)-trisphosphate is synthesized by hydrolysis of phosphatidylinositol 4,5-bisphosphate (PIP2), a phospholipid that is located in the plasma membrane, by the action of phospholipase C, as described in D-myo-inositol (1,4,5)-trisphosphate biosynthesis. Once formed, the levels of D-myo-inositol (1,4,5)-trisphosphate are tightly regulated by two mechanisms. In the first mechanism, which is described in this pathway, the compound is dephosphorylated in three successive steps, via D-myo-inositol (1,4)-bisphosphate and 1D-myo-inositol 4-monophosphate [PMID 6285891, 6095097], providing myo-inositol that can be recycled to the plasma membrane as posphatidylinositol. In the second mechanism, D-myo-inositol (1,4,5)-trisphosphate is phosphorylated further to generate additional phosphoinositol compounds, many of which play key roles in various cellular processes (see D-myo-inositol (1,3,4)-trisphosphate biosynthesis).

Reactions in order:
1. H2O + D-myo-inositol (1,4,5)-trisphosphate => D-myo-inositol (1,4)-bisphosphate + phosphate (EC 3.1.3.56; 3.1.3.56-RXN)
   enzyme: Ins(1,4,5)P3 5-phosphatase, encoded by ORGLA09G0118900, ORGLA08G0186000
2. D-myo-inositol (1,4)-bisphosphate + H2O => phosphate + 1D-myo-inositol 4-monophosphate (EC 3.1.3.57; 3.1.3.57-RXN)
   enzyme: inositol 1,4-bisphosphate 1-phosphatase, encoded by ORGLA07G0148900
3. 1D-myo-inositol 4-monophosphate + H2O => myo-inositol + phosphate (EC 3.1.3.25; RXN-10952)
   no enzyme is linked to this step in the database

Genes (3): ORGLA09G0118900, ORGLA08G0186000, ORGLA07G0148900
